# Lysine degradation - Rossellomorea marisflavi
KEGG pathway rmf00310
Organism: Rossellomorea marisflavi (Prokaryotes > Bacteria > Bacilli > Rossellomorea)
Genes are placed on KEGG's reference pathway by orthology. The organism may not use every step.
Class: Metabolism > Amino acid metabolism

## Reactions
- 5-Oxopentanoate <=> Glutarate. 5-Oxopentanoate + NAD+ + H2O <=> Glutarate + NADH + H+ (R02401, EC 1.2.1.20). Catalysed by succinate-semialdehyde dehydrogenase / glutarate-semialdehyde dehydrogenase: D5E69_06975.
- (S)-2-Hydroxyglutarate => 2-Oxoglutarate. (S)-2-Hydroxyglutarate + Quinone <=> 2-Oxoglutarate + Hydroquinone (R12217, EC 1.1.5.13). Catalysed by (S)-2-hydroxyglutarate dehydrogenase: lhgO (D5E69_07330).
- Crotonoyl-CoA => (S)-3-Hydroxybutanoyl-CoA. (S)-3-Hydroxybutanoyl-CoA <=> Crotonoyl-CoA + H2O (R03026, EC 4.2.1.17). Catalysed by enoyl-CoA hydratase: D5E69_02510.
- Acetoacetyl-CoA => Acetyl-CoA. 2 Acetyl-CoA <=> CoA + Acetoacetyl-CoA (R00238, EC 2.3.1.9). Catalysed by acetyl-CoA C-acetyltransferase: D5E69_13905, D5E69_21155, D5E69_22090.
- [Dihydrolipoyllysine-residue succinyltransferase] S-glutaryldihydrolipoyllysine => Glutaryl-CoA. Glutaryl-CoA + Enzyme N6-(dihydrolipoyl)lysine <=> CoA + [Dihydrolipoyllysine-residue succinyltransferase] S-glutaryldihydrolipoyllysine (R02571, EC 2.3.1.61). Catalysed by 2-oxoglutarate dehydrogenase E2 component (dihydrolipoamide succinyltransferase): odhB (D5E69_12485).
- Enzyme N6-(dihydrolipoyl)lysine => Enzyme N6-(lipoyl)lysine. Enzyme N6-(dihydrolipoyl)lysine + NAD+ <=> Enzyme N6-(lipoyl)lysine + NADH + H+ (R07618, EC 1.8.1.4). Catalysed by dihydrolipoyl dehydrogenase: D5E69_02605, lpdA (D5E69_09340).
- L-Lysine <=> (3S)-3,6-Diaminohexanoate (R00461, EC 5.4.3.2). Catalysed by lysine 2,3-aminomutase: ablA (D5E69_12960).
- Acetoacetate + Butanoyl-CoA => Acetoacetyl-CoA. Butanoyl-CoA + Acetoacetate <=> Butanoic acid + Acetoacetyl-CoA (R01365, EC 2.8.3.9). Catalysed by acetate CoA/acetoacetate CoA-transferase alpha subunit: D5E69_12980.
- D-Lysine <=> 6-Amino-2-oxohexanoate. D-Lysine + 2-Oxo acid <=> 6-Amino-2-oxohexanoate + D-Amino acid (R02851, EC 2.6.1.21). Catalysed by D-alanine transaminase: dat (D5E69_16730).
- 4-Trimethylammoniobutanal => 4-Trimethylammoniobutanoate. 4-Trimethylammoniobutanal + NAD+ + H2O <=> 4-Trimethylammoniobutanoate + NADH + H+ (R03283, EC 1.2.1.3). Catalysed by aldehyde dehydrogenase (NAD+): D5E69_02520, D5E69_05900, D5E69_17365.
